# Vesicle trafficking > multi-pathway trafficking regulation > vesicle tethering > RAB-GTPase membrane association > RAB-GDI displacement factor (GDF) activities > A-class Rab-GDF protein

Organism: Cucumis sativus
Source: MapMan bin assignment (MapMan store resource 536)

Genes assigned to this bin (1):
- csav3_3g034560

Identifier: 22.5.2.4.3.1
Parent bin: Vesicle trafficking > multi-pathway trafficking regulation > vesicle tethering > RAB-GTPase membrane association > RAB-GDI displacement factor (GDF) activities
